Cell wall organisation > lignin
Oryza sativa Japonica Group, MapMan bin assignment (MapMan store resource 541)

Identifier: 21.6
Parent bin: Cell wall organisation
Child terms with annotated genes: Cell wall organisation > lignin > monolignol biosynthesis (35); Cell wall organisation > lignin > monolignol conjugation and polymerization (13); Cell wall organisation > lignin > monolignol glycosylation and deglycosylation (3)

Cell wall organisation > lignin > monolignol biosynthesis (35):
LOC4337244, LOC4339188, LOC4331103, LOC4346551, LOC4331085, LOC4331992, LOC4349097, LOC4347397, LOC4349046, LOC4327908, LOC4332675, HCT1, LOC4328552, LOC4349045, LOC4345936, LOC4345935, LOC4347074, LOC4345689, LOC4347838, LOC9270922, LOC4340240, LOC112935999, LOC4345156, LOC4345934, LOC4327909,
LOC4331101, LOC4344702, LOC4328509, LOC4330990, LOC4328684, LOC_Os02g56720, LOC4330110, LOC4346438, LOC4345047, LOC4329959

Cell wall organisation > lignin > monolignol conjugation and polymerization (13):
- LOC4325127 (peroxidase 9)
- LOC4325129 (peroxidase 72)
- LOC4325160 (acyl transferase 4-like)
- LOC4326874 (peroxidase 72)
- LOC4327500 (laccase-4-like)
- LOC4327501 (laccase-13-like)
- LOC4332400 (laccase-10-like)
- LOC4335846 (peroxidase 72)
- LOC4337739 (acyl transferase 4-like)
- LOC4338283 (acyl transferase 5-like)
- LOC4339003 (laccase-12)
- LOC4339004 (laccase-12-like)
- LOC9269875 (laccase-22-like)

Cell wall organisation > lignin > monolignol glycosylation and deglycosylation (3):
LOC4336388, LOC4336389, LOC4336391
